Gluconeogenesis in Zestomonas carbonaria

Class: Carbohydrate biosynthesis. Proteins placed by automatic annotation (unreviewed entries).

Member: pyruvate, water dikinase (EC 2.7.9.2). Genes: ppsA (PSEWESI4_03085, A0A7U7EQ97)
  pyruvate + ATP + H2O = phosphoenolpyruvate + AMP + phosphate + 2 H(+) [RHEA:11364]
Member: glucose-6-phosphate isomerase (EC 5.3.1.9). Genes: pgi (PSEWESI4_02181, A0A7U7I9L5)
  alpha-D-glucose 6-phosphate = beta-D-fructose 6-phosphate [RHEA:11816]
Member: triose-phosphate isomerase (EC 5.3.1.1). Genes: tpiA (PSEWESI4_01253, A0A7U7EL24)
  D-glyceraldehyde 3-phosphate = dihydroxyacetone phosphate [RHEA:18585]
Member: phosphoenolpyruvate carboxykinase (ATP) (EC 4.1.1.49). Genes: pckA (PSEWESI4_00119, A0A7U7EK21)
  oxaloacetate + ATP = phosphoenolpyruvate + ADP + CO2 [RHEA:18617]
